753.27 (emmamglass/Bacterial_Pathogens_GENRE_Database): Cysteine and methionine metabolism
Organism: Pasteurella canis
29 reactions and 23 genes.
The model file names no subsystems; reactions are grouped by the subsystem or pathway that their identifiers have in BiGG, VMH, KEGG or MetaCyc, so a group may be only a fragment of its pathway.
Identifiers like pul:NT08PM_1358 are KEGG genes, often of other species, which seem to stand in for this genome's matching genes.

1. L-Serine hydro-lyase (deaminating), EC 4.3.1.17
   L-Serine <=> Dehydroalanine + H2O  (cytosol)
   Genes: pul:NT08PM_1358

2. Serine Acetyltransferase, EC 2.3.1.30
   Acetyl-CoA + L-Serine <=> CoA + O-Acetyl-L-serine  (cytosol)
   Genes: pmu:PM1430

3. Cysteine Synthase, EC 2.5.1.47, 2.5.1.65
   H2S + O-Acetyl-L-serine => Acetate + L-Cysteine  (cytosol)
   Genes: asu:Asuc_2108 or pfla:Pflav_073950

4. CGT, EC 2.6.1.1, 2.6.1.3
   Mercaptopyruvate + L-Glutamate <=> 2-Oxoglutarate + L-Cysteine  (cytosol)
   Genes: pmu:PM0621

5. L-Cysteate:2-oxoglutarate aminotransferase, EC 2.6.1.1
   L-Cysteate + 2-Oxoglutarate <=> 3-Sulfopyruvate + L-Glutamate  (cytosol)
   Genes: pmu:PM0621

6. 3-Sulfino-L-Alanine:2-Oxoglutarate Aminotransferase, EC 2.6.1.1
   3-Sulfinoalanine + 2-Oxoglutarate <=> 3-Sulfinopyruvate + L-Glutamate  (cytosol)
   Genes: pmu:PM0621

7. (R)-2-hydroxyacid:NAD+ oxidoreductase, EC 1.1.1.272, 1.1.1.337
   (2R)-3-Sulfolactate + NAD <=> NADH + H+ + 3-Sulfopyruvate  (cytosol)
   Genes: pdag:4362423_00924

8. L-Cysteine Hydrogen-Sulfide-Lyase (Deaminating; Pyruvate-Forming), EC 4.1.99.1, 4.4.1.1, 4.4.1.28
   H2O + L-Cysteine => NH3 + Pyruvate + H+ + H2S  (cytosol)
   Genes: pmp:Pmu_08750

9. L-Cystine L-Cysteine-Lyase (Deaminating), EC 4.4.1.1, 4.4.1.8
   L-Cystine + H2O <=> Thiocysteine + NH3 + Pyruvate  (cytosol)
   Genes: pmp:Pmu_08750

10. O-Acetyl-L-Homoserine:Hydrogen Sulfide S-(3-Amino-3-Carboxypropyl)Transferase, EC 2.5.1.49, 4.2.99.10
   O-Acetyl-L-homoserine + H2S => Homocysteine + Acetate  (cytosol)
   Genes: pdag:4362423_00525

11. 5-Methyltetrahydrofolate:L-homocysteine S-methyltransferase, EC 2.1.1.13
   5-Methyltetrahydrofolate + Homocysteine <=> L-Methionine + Tetrahydrofolate  (cytosol)
   Genes: pdag:4362423_00418 or daa:AKL17_2636

12. L-methionine:oxidized-thioredoxin S-oxidoreductase, EC 1.8.4.13, 1.8.4.14
   H2O + L-Methionine + trdox <=> L-Methionine S-oxide + trdrd  (cytosol)
   Genes: pdag:4362423_00026

13. Methionine Adenosyltransferase, EC 2.5.1.6
   H2O + ATP + L-Methionine => Phosphate + PPi + S-Adenosyl-L-methionine + H+  (cytosol)
   Genes: pdag:4362423_01207

14. DNA (cytosine-5-)-methyltransferase, EC 2.1.1.37
   DNA cytosine + S-Adenosyl-L-methionine <=> DNA 5-methylcytosine + S-Adenosyl-homocysteine + H+  (cytosol)
   Genes: leq:BCB68_09495 or echg:FY206_05140 or plh:VT85_23895 or nzo:SAMEA4504057_1321

15. S-Adenosyl-L-homocysteine homocysteinylribohydrolase, EC 3.2.2.9
   H2O + S-Adenosyl-homocysteine <=> S-Ribosylhomocysteine + Adenine  (cytosol)
   Genes: pdag:4362423_01156

16. 5'-methylthioadenosine nucleosidase, EC 3.2.2.16, 3.2.2.9
   5-Methylthioadenosine + H2O <=> 5-Methylthio-D-ribose + Adenine  (cytosol)
   Genes: pdag:4362423_01156

17. S-(5-deoxy-D-ribos-5-yl)-L-homocysteine homocysteine-lyase[(4S)-4,5-dihydroxypentan-2,3-dione-forming], EC 4.4.1.21
   S-Ribosylhomocysteine => N-(3-Oxododecanoyl)homoserine lactone + Homocysteine  (cytosol)
   Genes: hsm:HSM_1663

18. 5-Methyltetrahydropteroyltriglutamate---Homocysteine S-Methyltransferase, EC 2.1.1.14
   Homocysteine + 5-Methyltetrahydropteroyltri-L-glutamate => L-Methionine + Tetrahydropteroyltri-L-glutamate  (cytosol)
   Genes: pmu:PM0420

19. L-Methionine methanethiol-lyase (deaminating), EC 4.4.1.11
   H2O + L-Methionine => MTTL + NH3 + 2-Oxobutyrate  (cytosol)
   Genes: cbi:CLJ_B0032

20. S-Adenosyl-L-Homocysteine Hydrolase, EC 3.3.1.1
   H2O + S-Adenosyl-homocysteine <=> Homocysteine + Adenosine  (cytosol)

21. O-Acetyl-L-Homoserine Succinate-Lyase (Adding Cysteine), EC 2.5.1.48
   L-Cysteine + O-Acetyl-L-homoserine => Acetate + H+ + Cystathionine  (cytosol)
   Genes: pdag:4362423_01287

22. O-Succinylhomoserine (Thiol)-Lyase, EC 2.5.1.48, 4.2.99.9
   L-Cysteine + O-Succinyl-L-homoserine => Succinate + H+ + (2R)-2-azaniumyl-4-{[(2R)-2-azaniumyl-2-carboxylatoethyl]sulfanyl}butanoate  (cytosol)
   Genes: pdag:4362423_01287

23. Beta-cystathionase, EC 4.4.1.8
   (2R)-2-azaniumyl-4-{[(2R)-2-azaniumyl-2-carboxylatoethyl]sulfanyl}butanoate + H2O => NH3 + Pyruvate + Homocysteine  (cytosol)
   Genes: pmp:Pmu_08750

24. L-Cysteine:Nad+ Oxidoreductase, EC 1.8.1.6
   NAD + 2 L-Cysteine <=> NADH + H+ + L-Cystine  (cytosol)

25. Homoserine O-Succinyltransferase, EC 2.3.1.46
   Succinyl-CoA + L-Homoserine => O-Succinyl-L-homoserine + CoA  (cytosol)
   Genes: pmp:Pmu_09520

26. METBALT-RXN, EC 2.5.1.48, 4.3.1.-
   H2O + O-Succinyl-L-homoserine => NH3 + Succinate + H+ + 2-Oxobutyrate  (cytosol)
   Genes: pdag:4362423_01287

27. Acetyl-CoA:L-homoserine O-acetyltransferase, EC 2.3.1.31
   Acetyl-CoA + L-Homoserine => CoA + O-Acetyl-L-homoserine  (cytosol)
   Genes: pmp:Pmu_09520

28. Putrescine Aminopropyltransferase, EC 2.5.1.16
   S-Adenosylmethioninamine + Putrescine <=> H+ + 5-Methylthioadenosine + Spermidine  (cytosol)
   Genes: rbt:NOVO_00675

29. S-Adenosylmethioninamine:Spermidine 3-Aminopropyltransferase, EC 2.5.1.16, 2.5.1.22
   Spermine + H+ + 5-Methylthioadenosine <=> Spermidine + S-Adenosylmethioninamine  (cytosol)
   Genes: rbt:NOVO_00675